Pyridoxine 5'-phosphate biosynthesis in Billgrantia pellis

Class: Cofactor biosynthesis. Proteins placed by automatic annotation (unreviewed entries).

Sub-pathway: pyridoxine 5'-phosphate from D-erythrose 4-phosphate
Step 2 of 5: 4-phosphoerythronate dehydrogenase (EC 1.1.1.290). Genes: pdxB (F0A17_14285, A0A7V7FYG9)
  4-phospho-D-erythronate + NAD(+) = (R)-3-hydroxy-2-oxo-4-phosphooxybutanoate + NADH + H(+) [RHEA:18829]
Step 3 of 5: phosphoserine transaminase (EC 2.6.1.52). Genes: serC (F0A17_02640, A0A7V7G323)
  O-phospho-L-serine + 2-oxoglutarate = 3-phosphooxypyruvate + L-glutamate [RHEA:14329]
  4-(phosphooxy)-L-threonine + 2-oxoglutarate = (R)-3-hydroxy-2-oxo-4-phosphooxybutanoate + L-glutamate [RHEA:16573]
Step 4 of 5: 4-hydroxythreonine-4-phosphate dehydrogenase (EC 1.1.1.262). Genes: pdxA (F0A17_10260, A0A7V7KGL5)
  4-(phosphooxy)-L-threonine + NAD(+) = 3-amino-2-oxopropyl phosphate + CO2 + NADH [RHEA:32275]
Step 5 of 5: pyridoxine 5'-phosphate synthase (EC 2.6.99.2). Genes: pdxJ (F0A17_15365, A0A7V7KH20)
  3-amino-2-oxopropyl phosphate + 1-deoxy-D-xylulose 5-phosphate = pyridoxine 5'-phosphate + phosphate + 2 H2O + H(+) [RHEA:15265]
